A KEGG organism pathway
Organism: Nostoc flagelliforme (Prokaryotes > Bacteria > Cyanobacteriota > Nostoc)
The steps and any description are KEGG's general ones. This genome's genes are matched to them by orthology.

Reactions
5-Fluoromuconolactone => 2-Maleylacetate. 5-Fluoromuconolactone + H2O <=> 2-Maleylacetate + Hydrofluoric acid (R08120, EC 3.1.1.45). Catalysed by carboxymethylenebutenolidase: COO91_02373, COO91_03496, COO91_05538, COO91_08768, COO91_08809.
4-Fluoromuconolactone => 2-Maleylacetate. 4-Fluoromuconolactone + H2O <=> 2-Maleylacetate + Hydrofluoric acid (R08121, EC 3.1.1.45). Catalysed by carboxymethylenebutenolidase: COO91_02373, COO91_03496, COO91_05538, COO91_08768, COO91_08809.

Name of this pathway: Fluorobenzoate degradation - Nostoc flagelliforme
KEGG pathway nfl00364
Class: Metabolism > Xenobiotics biodegradation and metabolism
